# Amino acid metabolism > biosynthesis > aspartate family > aspartate-derived amino acids > aspartate kinase

Organism: Oryza sativa ssp. japonica
Source: MapMan bin assignment (PLAZA 5.0)

Genes assigned to this bin (3):
- LOC4342980 (aspartokinase 2, chloroplastic)
- LOC4334794 (aspartokinase 1, chloroplastic)
- LOC4326958 (aspartokinase 2, chloroplastic)

Identifier: 4.1.2.2.1
Parent bin: Amino acid metabolism > biosynthesis > aspartate family > aspartate-derived amino acids
